leucopelargonidin and leucocyanidin biosynthesis

Organism: Dianthus caryophyllus
Source: CarnationCyc enzyme list, placed on PMN pathways by enzyme name (computationally predicted pathway/genome database)

Reactions in order:
1. (+)-dihydrokaempferol + NADPH + dioxygen => (+)-taxifolin + NADP+ + H2O (EC 1.14.13.21; RXN-525)
   enzyme: flavonoid 3'-monooxygenase, encoded by DCA60695, DCA44828, DCA61873, DCA2757, DCA22, DCA41435, DCA4763, DCA33424, DCA42748
2. (2S)-eriodictyol + dioxygen + 2-oxoglutarate => (+)-taxifolin + CO2 + succinate (EC 1.14.11.9; RXN-7775)
   no enzyme is linked to this step in the database
3. (+)-taxifolin + NADPH + 2 H+ => (2R,3S,4S)-leucocyanidin + NADP+ (EC 1.1.1.219; RXN-600)
   enzyme: dihydroflavonol 4-reductase, encoded by DCA61079, DCA15922, DCA16480, DCA49629, DCA4324
   follows step 1
4. (+)-dihydrokaempferol + NADPH + H+ => (2R,3S,4S)-leucopelargonidin + NADP+ (EC 1.1.1.219; DIHYDROKAEMPFEROL-4-REDUCTASE-RXN)
   no enzyme is linked to this step in the database

Genes (14): DCA60695, DCA44828, DCA61873, DCA2757, DCA22, DCA41435, DCA4763, DCA33424, DCA42748, DCA61079, DCA15922, DCA16480, DCA49629, DCA4324

Identifier: PWY1F-823
Pathway class: Leucoanthocyanidin (flavan-3,4-diols) Biosynthesis
Linked pathways: proanthocyanidins biosynthesis from flavanols -> anthocyanin biosynthesis; (2R,3S,4S)-leucocyanidin -> proanthocyanidins biosynthesis from flavanols -> anthocyanin biosynthesis; (2R,3S,4S)-leucopelargonidin -> proanthocyanidins biosynthesis from flavanols -> anthocyanin biosynthesis; (+)-dihydrokaempferol -> flavonoid biosynthesis; (2S)-naringenin -> flavonoid biosynthesis
Evidence in the reference record: experimental
References: PMID 12828368, 12435592, 15720617, 11402179, 11287230, 10504566, 10536025, 8223617, 8685272, 11030432

Summary (from the reference record of this pathway):
General background: Leucoanthocyanidins such as leucopelargonidin and leucocyanidin are colorless intermediates in the biosynthetic course to build up the corresponding colored anthocyanins (anthocyanin biosynthesis) [PMID 12828368]. Leucoanthocyanidins are compounds at a branch-point embedded in that metabolic sequence. They either can be oxidized to form anthocyanins or can be reduced to serve as precursors for catechins and proanthocyanins (proanthocyanidins biosynthesis from flavanols) [PMID 12435592] [PMID 15720617]. As such leucoanthocyanidins represent an important regulatory point to feed a range of flavonoid subclasses of diverse biological properties [PMID 11402179]. Flavonoids are extensively modified by a number of reactions such as hydroxylation, methylation, glycosylation and acylation. The hydroxylation of the flavonoid B-ring at the 3',4' or 5' position leads to a variety of flavonoids contributing to different colors of flowers and seeds [PMID 11287230]. The monohydroxylated leucopelargonidin and the dihydroxylated leucocyanidin give rise to anthocyanins adding red/pink colors to a broad variety of plants, including Arabidopsis thaliana [PMID 10504566] [PMID 10536025]. About the pathway: Leucopelargonidin and leucocyanidin derive from dihydrokaempferol and dihydroquercetin, respectively which, in turn are either formed by a Fe2+/oxoglutarate-dependent hydroxylation of naringenin to generate dihydrokaempferol and eriodictyol to make dihydroquercetin [PMID 8223617] [PMID 8685272] or a cytochrome P450-dependent monooxygenase (flavonoid 3'hydroxylase) which hydroxylates dihydrokaempferol to form dihydroquercetin [PMID 11030432]. The discernible step in the biosynthetic route towards leucoanthocyanidins is the stereospecific reduction of (2R,3R)-dihydroflavonols carried out by dihydroflavonol 4-reductase. The enzyme exhibits a pronounced substrate specificity which determines a visible pattern of anthocyanins, catechins and proanthocyanidins indicative for certain species [PMID 12435592]. The lack of the B-ring modifying enzyme flavonoid 3',5'-hydroxylase catalyzing the formation of 3',4',5'-pentahydroxylated compounds and derivatives thereof (e.g. dihydromyricetin) in Arabidopsis [PMID 10536025] prevents the biosynthesis of the glucosylated anthocyanidins delphinidin, petunidin and malvidin, contributing to the blue/violet colors in plants (compare leucodelphinidin biosynthesis).
